Porphyrin metabolism - Sulfurifustis variabilis
KEGG pathway sva00860
Organism: Sulfurifustis variabilis (Prokaryotes > Bacteria > other Gammaproteobacteria > Sulfurifustis)
Genes are placed on KEGG's reference pathway by orthology. The organism may not use every step.
Class: Metabolism > Metabolism of cofactors and vitamins

[Heme biosynthesis, plants and bacteria, glutamate => heme (module M00121, complete in this genome)]
Step 1: L-Glutamate => L-Glutamyl-tRNA(Glu). tRNA(Glu) + L-Glutamate + ATP <=> L-Glutamyl-tRNA(Glu) + Diphosphate + AMP (R05578, EC 6.1.1.17). Catalysed by glutamyl-tRNA synthetase: SVA_1328.
Step 2: L-Glutamyl-tRNA(Glu) => (S)-4-Amino-5-oxopentanoate. L-Glutamyl-tRNA(Glu) + NADPH + H+ <=> (S)-4-Amino-5-oxopentanoate + tRNA(Glu) + NADP+ (R04109, EC 1.2.1.70). Catalysed by glutamyl-tRNA reductase: SVA_0570.
Step 3: (S)-4-Amino-5-oxopentanoate => 5-Aminolevulinate. 5-Aminolevulinate <=> (S)-4-Amino-5-oxopentanoate (R02272, EC 5.4.3.8). Catalysed by glutamate-1-semialdehyde 2,1-aminomutase: SVA_3867.
Step 4: 5-Aminolevulinate => Porphobilinogen. 2 5-Aminolevulinate <=> Porphobilinogen + 2 H2O (R00036, EC 4.2.1.24). Catalysed by porphobilinogen synthase: SVA_0379.
Step 5: Porphobilinogen => Hydroxymethylbilane. 4 Porphobilinogen + H2O <=> Hydroxymethylbilane + 4 Ammonia (R00084, EC 2.5.1.61). Catalysed by hydroxymethylbilane synthase: SVA_0502.
Step 6: Hydroxymethylbilane => Uroporphyrinogen III. Hydroxymethylbilane <=> Uroporphyrinogen III + H2O (R03165, EC 4.2.1.75). Catalysed by uroporphyrinogen-III synthase: SVA_0501.
Step 7: Uroporphyrinogen III => Coproporphyrinogen III. Uroporphyrinogen III <=> Coproporphyrinogen III + 4 CO2 (R03197, EC 4.1.1.37). Catalysed by uroporphyrinogen decarboxylase: SVA_0059.
Step 8: Coproporphyrinogen III => Protoporphyrinogen IX. Coproporphyrinogen III + Oxygen <=> Protoporphyrinogen IX + 2 CO2 + 2 H2O (R03220, EC 1.3.3.3). Catalysed by coproporphyrinogen III oxidase: SVA_3837. Alternatively: Coproporphyrinogen III + 2 S-Adenosyl-L-methionine <=> Protoporphyrinogen IX + 2 CO2 + 2 L-Methionine + 2 5'-Deoxyadenosine (R06895, EC 1.3.98.3). Catalysed by oxygen-independent coproporphyrinogen III oxidase: SVA_0370.
Step 9: Protoporphyrinogen IX => Protoporphyrin. Protoporphyrinogen IX + 3 Oxygen <=> Protoporphyrin + 3 Hydrogen peroxide (R03222, EC 1.3.3.4). Catalysed by protoporphyrinogen/coproporphyrinogen III oxidase: SVA_0810.
Step 10: Protoporphyrin => Heme. Protoporphyrin + Fe2+ <=> Heme + 2 H+ (R00310, EC 4.98.1.1). Catalysed by protoporphyrin/coproporphyrin ferrochelatase: SVA_3864.

[Cobalamin biosynthesis, cobyrinate a,c-diamide => cobalamin (module M00122, complete in this genome)]
Step 1: Cob(II)yrinate a,c diamide => Adenosyl cobyrinate a,c diamide. 2 ATP + 2 Cob(II)yrinate a,c diamide + [Reduced NADPH---hemoprotein reductase] <=> 2 Triphosphate + 2 Adenosyl cobyrinate a,c diamide + [Oxidized NADPH---hemoprotein reductase] (R12184, EC 2.5.1.17). Catalysed by cob(I)alamin adenosyltransferase: SVA_1149.
Step 2: Adenosyl cobyrinate a,c diamide => Adenosyl cobyrinate hexaamide. Adenosyl cobyrinate a,c diamide + 4 L-Glutamine + 4 ATP + 4 H2O <=> Adenosyl cobyrinate hexaamide + 4 L-Glutamate + 4 Orthophosphate + 4 ADP (R05225, EC 6.3.5.10). Catalysed by adenosylcobyric acid synthase: SVA_1147.
Step 3: Adenosyl cobyrinate hexaamide => Adenosyl cobinamide. ATP + Adenosyl cobyrinate hexaamide + (R)-1-Aminopropan-2-ol <=> ADP + Orthophosphate + Adenosyl cobinamide (R07302, EC 6.3.1.10). Catalysed by adenosylcobinamide-phosphate synthase: SVA_1142.
Step 4: Adenosyl cobinamide => Adenosyl cobinamide phosphate. Adenosyl cobinamide + ATP <=> Adenosyl cobinamide phosphate + ADP (R05221, EC 2.7.1.156). Catalysed by adenosylcobinamide kinase / adenosylcobinamide-phosphate guanylyltransferase: SVA_1143. Alternatively: Adenosyl cobinamide + GTP <=> Adenosyl cobinamide phosphate + GDP (R06558, EC 2.7.1.156). Catalysed by adenosylcobinamide kinase / adenosylcobinamide-phosphate guanylyltransferase: SVA_1143.
Alternative to steps 3-4: Adenosyl cobyrinate hexaamide => Adenosyl cobinamide phosphate. Adenosyl cobyrinate hexaamide + D-1-Aminopropan-2-ol O-phosphate + ATP <=> Adenosyl cobinamide phosphate + ADP + Orthophosphate (R06529, EC 6.3.1.10). Catalysed by adenosylcobinamide-phosphate synthase: SVA_1142.
Step 5: Adenosyl cobinamide phosphate => Adenosine-GDP-cobinamide. Adenosyl cobinamide phosphate + GTP <=> Adenosine-GDP-cobinamide + Diphosphate (R05222, EC 2.7.7.62). Catalysed by adenosylcobinamide kinase / adenosylcobinamide-phosphate guanylyltransferase: SVA_1143.
Step 6: New starting compound: Dimethylbenzimidazole => N1-(5-Phospho-alpha-D-ribosyl)-5,6-dimethylbenzimidazole. Nicotinate D-ribonucleotide + Dimethylbenzimidazole <=> Nicotinate + N1-(5-Phospho-alpha-D-ribosyl)-5,6-dimethylbenzimidazole + H+ (R04148, EC 2.4.2.21). Catalysed by nicotinate-nucleotide--dimethylbenzimidazole phosphoribosyltransferase: SVA_1144.
Step 7: N1-(5-Phospho-alpha-D-ribosyl)-5,6-dimethylbenzimidazole => alpha-Ribazole. N1-(5-Phospho-alpha-D-ribosyl)-5,6-dimethylbenzimidazole + H2O <=> alpha-Ribazole + Orthophosphate (R04594, EC 3.1.3.73). Catalysed by alpha-ribazole phosphatase: SVA_1040, SVA_1145.
Step 8: Adenosine-GDP-cobinamide + alpha-Ribazole => Cobamide coenzyme. Cobamide coenzyme + GMP <=> Adenosine-GDP-cobinamide + alpha-Ribazole (R05223, EC 2.7.8.26). Catalysed by adenosylcobinamide-GDP ribazoletransferase: SVA_1146.

[Siroheme biosynthesis, glutamyl-tRNA => siroheme (module M00846, complete in this genome)]
Step 1: L-Glutamyl-tRNA(Glu) => (S)-4-Amino-5-oxopentanoate. Reaction R04109 (SVA_0570), as in step 2 of module M00121.
Step 2: (S)-4-Amino-5-oxopentanoate => 5-Aminolevulinate. Reaction R02272 (SVA_3867), as in step 3 of module M00121.
Step 3: 5-Aminolevulinate => Porphobilinogen. Reaction R00036 (SVA_0379), as in step 4 of module M00121.
Step 4: Porphobilinogen => Hydroxymethylbilane. Reaction R00084 (SVA_0502), as in step 5 of module M00121.
Step 5: Hydroxymethylbilane => Uroporphyrinogen III. Reaction R03165 (SVA_0501), as in step 6 of module M00121.
Step 6: Uroporphyrinogen III => Precorrin 2. 2 S-Adenosyl-L-methionine + Uroporphyrinogen III <=> 2 S-Adenosyl-L-homocysteine + Precorrin 2 (R03194, EC 2.1.1.107). Catalysed by uroporphyrin-III C-methyltransferase / precorrin-2 dehydrogenase / sirohydrochlorin ferrochelatase: SVA_1970; uroporphyrin-III C-methyltransferase: SVA_0500.
Step 7: Precorrin 2 => Sirohydrochlorin. Precorrin 2 + NAD+ <=> Sirohydrochlorin + NADH + H+ (R03947, EC 1.3.1.76). Catalysed by uroporphyrin-III C-methyltransferase / precorrin-2 dehydrogenase / sirohydrochlorin ferrochelatase: SVA_1970.
Step 8: Sirohydrochlorin => Siroheme. Siroheme + 2 H+ <=> Fe2+ + Sirohydrochlorin (R02864, EC 4.99.1.4). Catalysed by uroporphyrin-III C-methyltransferase / precorrin-2 dehydrogenase / sirohydrochlorin ferrochelatase: SVA_1970.

[Heme biosynthesis, bacteria, glutamyl-tRNA => coproporphyrin III => heme (module M00926, partly present)]
Step 1: L-Glutamyl-tRNA(Glu) => (S)-4-Amino-5-oxopentanoate. Reaction R04109 (SVA_0570), as in step 2 of module M00121.
Step 2: (S)-4-Amino-5-oxopentanoate => 5-Aminolevulinate. Reaction R02272 (SVA_3867), as in step 3 of module M00121.
Step 3: 5-Aminolevulinate => Porphobilinogen. Reaction R00036 (SVA_0379), as in step 4 of module M00121.
Step 4: Porphobilinogen => Hydroxymethylbilane. Reaction R00084 (SVA_0502), as in step 5 of module M00121.
Step 5: Hydroxymethylbilane => Uroporphyrinogen III. Reaction R03165 (SVA_0501), as in step 6 of module M00121.
Step 6: Uroporphyrinogen III => Coproporphyrinogen III. Reaction R03197 (SVA_0059), as in step 7 of module M00121.
Step 7: Coproporphyrinogen III => Coproporphyrin III. Coproporphyrinogen III + 3 Oxygen <=> Coproporphyrin III + 3 Hydrogen peroxide (R04178, EC 1.3.3.15). Catalysed by protoporphyrinogen/coproporphyrinogen III oxidase: SVA_0810.
Step 8: Coproporphyrin III => Fe-coproporphyrin III. Fe-coproporphyrin III + 2 H+ <=> Coproporphyrin III + Fe2+ (R11329, EC 4.99.1.9). Catalysed by protoporphyrin/coproporphyrin ferrochelatase: SVA_3864.
Step 9: Fe-coproporphyrin III => Heme. Reaction R11522. No gene is listed for this step.

[Further reactions]
Cobyrinate => Cob(II)yrinate a,c diamide. Cobyrinate + 2 L-Glutamine + 2 ATP + 2 H2O <=> Cob(II)yrinate a,c diamide + 2 L-Glutamate + 2 ADP + 2 Orthophosphate (R05815, EC 6.3.5.11). Catalysed by cobyrinic acid a,c-diamide synthase: SVA_1966.
Hydrogenobyrinate => Hydrogenobyrinate a,c diamide. Hydrogenobyrinate + 2 L-Glutamine + 2 ATP + 2 H2O <=> Hydrogenobyrinate a,c diamide + 2 Orthophosphate + 2 L-Glutamate + 2 ADP (R05224, EC 6.3.5.9). Catalysed by cobyrinic acid a,c-diamide synthase: SVA_1966.
Hydrogenobyrinate a,c diamide => Cob(II)yrinate a,c diamide. Hydrogenobyrinate a,c diamide + Cobalt ion + ATP + H2O <=> Cob(II)yrinate a,c diamide + Orthophosphate + ADP + H+ (R05227, EC 6.6.1.2). Catalysed by cobaltochelatase CobS: SVA_3063; cobaltochelatase CobT: SVA_3060.
Siroheme => 12,18-Didecarboxysiroheme. Siroheme <=> 12,18-Didecarboxysiroheme + 2 CO2 (R12000, EC 4.1.1.111). Catalysed by siroheme decarboxylase: SVA_0353, SVA_0354, SVA_0355, SVA_0356.
Cob(I)yrinate a,c diamide => Adenosyl cobyrinate a,c diamide. Cob(I)yrinate a,c diamide + ATP <=> Adenosyl cobyrinate a,c diamide + Triphosphate (R05220, EC 2.5.1.17). Catalysed by cob(I)alamin adenosyltransferase: SVA_1149.
Uroporphyrinogen I => Coproporphyrinogen I. Uroporphyrinogen I <=> Coproporphyrinogen I + 4 CO2 (R04972, EC 4.1.1.37). Catalysed by uroporphyrinogen decarboxylase: SVA_0059.
Fe2+ => Fe3+. Oxygen + 4 Fe2+ + 4 H+ <=> 4 Fe3+ + 2 H2O (R00078, EC 1.16.3.1). Catalysed by bacterioferritin: SVA_3122, SVA_3123.
Heme => Heme O. Heme + H2O + trans,trans-Farnesyl diphosphate <=> Heme O + Diphosphate (R07411, EC 2.5.1.141). Catalysed by heme o synthase: SVA_0247, SVA_0463.
Heme O => Heme A. Heme O + H2O + 2 Acceptor <=> Heme A + 2 Reduced acceptor (R07412, EC 1.17.99.9). Catalysed by heme a synthase: SVA_0240, SVA_0241, SVA_0462.
Heme => Biliverdin-IX-delta + Fe2+. Heme + 3 Reduced acceptor + 3 Oxygen <=> Biliverdin-IX-delta + CO + Fe2+ + 3 Acceptor + 3 H2O (R11816, EC 1.14.99.58). Catalysed by heme oxygenase (biliverdin-IX-beta and delta-forming): SVA_0359.
Heme => Biliverdin-IX-beta + Fe2+. Heme + 3 Reduced acceptor + 3 Oxygen <=> Biliverdin-IX-beta + CO + Fe2+ + 3 Acceptor + 3 H2O (R11817, EC 1.14.99.58). Catalysed by heme oxygenase (biliverdin-IX-beta and delta-forming): SVA_0359.
Dihydro-heme d1 => Heme d1. Dihydro-heme d1 + Acceptor <=> Heme d1 + Reduced acceptor (R12698). Catalysed by dihydro-heme d1 dehydrogenase: SVA_0360.
Cob(I)alamin => Cobamide coenzyme. ATP + Cob(I)alamin <=> Triphosphate + Cobamide coenzyme (R01492, EC 2.5.1.17). Catalysed by cob(I)alamin adenosyltransferase: SVA_1149.
Cobinamide => Adenosyl cobinamide. ATP + Cobinamide <=> Triphosphate + Adenosyl cobinamide (R07268, EC 2.5.1.17). Catalysed by cob(I)alamin adenosyltransferase: SVA_1149.

[Modules complete in this genome]
Heme biosynthesis, plants and bacteria, glutamate => heme (M00121)
Cobalamin biosynthesis, cobyrinate a,c-diamide => cobalamin (M00122)
Siroheme biosynthesis, glutamyl-tRNA => siroheme (M00846)
